Hypericibacter-adhaerens (paromita98/RECONSTRUCTION-OF-GENOME-SCALE-METABOLIC-MODEL): rosmarinic acid biosynthesis I
Organism: Hypericibacter adhaerens
13 reactions and 8 genes.

reaction | equation | compartment | EC | gene rule | PMID
rxn00483_c0: L-Tryptophan:2-oxoglutarate aminotransferase | 2-Oxoglutarate + L-Tryptophan <=> L-Glutamate + Indolepyruvate | cytosol | 2.6.1.1, 2.6.1.57, 2.6.1.27 | NZ_CP042582_1_1110883_1112049 or NZ_CP042582_1_1936858_1938024 or NZ_CP042582_1_2632796_2633956 | -
rxn01947_c0: 5-Hydroxy-L-tryptophan:2-oxoglutarate aminotransferase | 2-Oxoglutarate + 5-Hydroxy-L-tryptophan <=> L-Glutamate + 5-Hydroxyindolepyruvate | cytosol | 2.6.1.1, 2.6.1.57, 2.6.1.27 | NZ_CP042582_1_1110883_1112049 or NZ_CP042582_1_1936858_1938024 or NZ_CP042582_1_2632796_2633956 | -
rxn00495_c0: L-phenylalanine ammonia-lyase (trans-cinnamate-forming) | L-Phenylalanine => NH3 + (E)-Cinnamate | cytosol | 4.3.1.23, 4.3.1.25 | - | -
rxn01613_c0: trans-Cinnamate:CoA ligase (AMP-forming) | ATP + CoA + (E)-Cinnamate => PPi + H+ + AMP + Cinnamoyl-CoA | cytosol | 6.2.1.12 | NZ_CP042582_1_5336365_5334329 | -
rxn00997_c0: Phenyllactate:NAD+ oxidoreductase | NAD + PLCT <=> H+ + NADH + Phenylpyruvate | cytosol | 1.1.1.110, 1.1.1.222 | - | -
rxn00998_c0: Phenyllactate:NADP+ oxidoreductase | NADP + PLCT <=> H+ + NADPH + Phenylpyruvate | cytosol | 1.1.1.110, 1.1.1.222 | - | -
rxn01182_c0: 4-Coumarate:CoA ligase (AMP-forming) | ATP + CoA + 4-Coumarate => PPi + H+ + AMP + 4-Coumaroyl-CoA | cytosol | 6.2.1.12 | NZ_CP042582_1_5336365_5334329 | -
rxn01427_c0: Caffeate:CoA ligase (AMP-forming) | ATP + CoA + Caffeate => PPi + H+ + AMP + Caffeoyl-CoA | cytosol | 6.2.1.12 | NZ_CP042582_1_5336365_5334329 | -
rxn01571_c0: Ferulate:CoA ligase (AMP-forming) | ATP + CoA + Ferulate => PPi + H+ + AMP + Feruloyl-CoA | cytosol | 6.2.1.34 | NZ_CP042582_1_1697096_1695576 or NZ_CP042582_1_2028288_2026864 or NZ_CP042582_1_4995537_4996955 or NZ_CP042582_1_5336365_5334329 or NZ_CP042582_1_5761591_5760182 | -
rxn01590_c0: Sinapate:CoA ligase (AMP-forming) | ATP + CoA + Sinapate => PPi + H+ + AMP + Sinapoyl-CoA | cytosol | 6.2.1.12 | NZ_CP042582_1_5336365_5334329 | -
rxn02392_c0: 4-hydroxyphenyllactate:NAD+ oxidoreductase | NAD + HPL <=> H+ + NADH + p-hydroxyphenylpyruvate | cytosol | 1.1.1.110, 1.1.1.222 | - | -
rxn02394_c0: 4-Hydroxyphenyllactate:NADP+ oxidoreductase | NADP + HPL <=> H+ + NADPH + p-hydroxyphenylpyruvate | cytosol | 1.1.1.110, 1.1.1.222 | - | -
rxn04437_c0: 4-coumarate:CoA ligase (AMP-forming) | ATP + CoA + 5-Hydroxyferulate => PPi + AMP + 5-Hydroxyferuloyl-CoA | cytosol | 6.2.1.12 | NZ_CP042582_1_5336365_5334329 | -

Genes: NZ_CP042582_1_1110883_1112049, NZ_CP042582_1_1936858_1938024, NZ_CP042582_1_2632796_2633956, NZ_CP042582_1_5336365_5334329, NZ_CP042582_1_1697096_1695576, NZ_CP042582_1_2028288_2026864, NZ_CP042582_1_4995537_4996955, NZ_CP042582_1_5761591_5760182